A KEGG organism pathway
Organism: Bathycoccus prasinos (Eukaryotes > Plants > Green algae > Mamiellophyceae)
The steps and any description are KEGG's general ones. This genome's genes are matched to them by orthology.

Reaction sequence 1 (genes listed for only part of it):
1. Dolichyl phosphate => N-Acetyl-D-glucosaminyldiphosphodolichol. UDP-N-acetyl-alpha-D-glucosamine + Dolichyl phosphate <=> UMP + N-Acetyl-D-glucosaminyldiphosphodolichol (R05969, EC 2.7.8.15). Catalysed by UDP-N-acetylglucosamine--dolichyl-phosphate N-acetylglucosaminephosphotransferase: Bathy02g05760.
2. N-Acetyl-D-glucosaminyldiphosphodolichol => N,N'-Chitobiosyldiphosphodolichol. UDP-N-acetyl-D-glucosamine + N-Acetyl-D-glucosaminyldiphosphodolichol <=> UDP + N,N'-Chitobiosyldiphosphodolichol (R05970, EC 2.4.1.141). Catalysed by beta-1,4-N-acetylglucosaminyltransferase: Bathy11g00650; beta-1,4-N-acetylglucosaminyltransferase: Bathy02g02060.
3. N,N'-Chitobiosyldiphosphodolichol => (GlcNAc)2 (Man)1 (PP-Dol)1. GDP-D-mannose + N,N'-Chitobiosyldiphosphodolichol <=> GDP + G00003 (R05972, EC 2.4.1.142). Catalysed by beta-1,4-mannosyltransferase: Bathy16g01550.
4. (GlcNAc)2 (Man)1 (PP-Dol)1 => (GlcNAc)2 (Man)2 (PP-Dol)1. GDP-D-mannose + G00003 <=> GDP + G00004 (R05973, EC 2.4.1.132). Catalysed by alpha-1,3/alpha-1,6-mannosyltransferase: ALG2 (Bathy14g01700).
5. (GlcNAc)2 (Man)2 (PP-Dol)1 => (GlcNAc)2 (Man)3 (PP-Dol)1. GDP-D-mannose + G00004 <=> GDP + G00005 (R06238, EC 2.4.1.257). Catalysed by alpha-1,3/alpha-1,6-mannosyltransferase: ALG2.
6. (GlcNAc)2 (Man)3 (PP-Dol)1 => (GlcNAc)2 (Man)4 (PP-Dol)1. G00005 + GDP-D-mannose <=> G10526 + GDP (R06127, EC 2.4.1.131). Catalysed by alpha-1,2-mannosyltransferase: Bathy10g04060.
7. (GlcNAc)2 (Man)4 (PP-Dol)1 => (GlcNAc)2 (Man)5 (PP-Dol)1. G10526 + GDP-D-mannose <=> G00006 + GDP (R06128, EC 2.4.1.131). Catalysed by alpha-1,2-mannosyltransferase: Bathy10g04060.
8. (GlcNAc)2 (Man)5 (PP-Dol)1 => (GlcNAc)2 (Man)6 (PP-Dol)1. Dolichyl phosphate D-mannose + G00006 <=> Dolichyl phosphate + G10595 (R06258, EC 2.4.1.258). Catalysed by alpha-1,3-mannosyltransferase: Bathy06g00560.
9. (GlcNAc)2 (Man)6 (PP-Dol)1 => (GlcNAc)2 (Man)7 (PP-Dol)1. Dolichyl phosphate D-mannose + G10595 <=> Dolichyl phosphate + G10596 (R06259, EC 2.4.1.259). Catalysed by alpha-1,2-mannosyltransferase: Bathy03g01390.
10. (GlcNAc)2 (Man)7 (PP-Dol)1 => (GlcNAc)2 (Man)8 (PP-Dol)1. Dolichyl phosphate D-mannose + G10596 <=> Dolichyl phosphate + G10597 (R06260, EC 2.4.1.260). Catalysed by alpha-1,6-mannosyltransferase: Bathy13g00280.
11. (GlcNAc)2 (Man)8 (PP-Dol)1 => (GlcNAc)2 (Man)9 (PP-Dol)1. Dolichyl phosphate D-mannose + G10597 <=> Dolichyl phosphate + G00007 (R06261, EC 2.4.1.261). Catalysed by alpha-1,2-mannosyltransferase: Bathy03g01390.
12. From the substrate of step 1: Dolichyl phosphate => Dolichyl beta-D-glucosyl phosphate. Reaction R01005. No gene is listed for this step.
13. Dolichyl beta-D-glucosyl phosphate + (GlcNAc)2 (Man)9 (PP-Dol)1 => (Glc)1 (GlcNAc)2 (Man)9 (PP-Dol)1. Reaction R06262. No gene is listed for this step.
14. (Glc)1 (GlcNAc)2 (Man)9 (PP-Dol)1 => (Glc)2 (GlcNAc)2 (Man)9 (PP-Dol)1. Reaction R06263. No gene is listed for this step.
15. (Glc)2 (GlcNAc)2 (Man)9 (PP-Dol)1 => (Glc)3 (GlcNAc)2 (Man)9 (PP-Dol)1. Reaction R06264. No gene is listed for this step.

Reaction sequence 2 (genes listed for only part of it):
1. (Glc)3 (GlcNAc)2 (Man)9 (Asn)1 => (Glc)2 (GlcNAc)2 (Man)9 (Asn)1. Reaction R05979. No gene is listed for this step.
2. (Glc)2 (GlcNAc)2 (Man)9 (Asn)1 => (Glc)1 (GlcNAc)2 (Man)9 (Asn)1. H2O + G00171 <=> D-Glucose + G00010 (R05980, EC 3.2.1.207). Catalysed by mannosyl-oligosaccharide alpha-1,3-glucosidase: Bathy01g07150.
3. (Glc)1 (GlcNAc)2 (Man)9 (Asn)1 => (GlcNAc)2 (Man)9 (Asn)1. H2O + G00010 <=> D-Glucose + G00011 (R05981, EC 3.2.1.207). Catalysed by mannosyl-oligosaccharide alpha-1,3-glucosidase: Bathy01g07150.
4. (GlcNAc)2 (Man)9 (Asn)1 => (GlcNAc)2 (Man)8 (Asn)1. H2O + G00011 <=> D-Mannose + G10694 (R06722, EC 3.2.1.209). Catalysed by endoplasmic reticulum Man9GlcNAc2 1,2-alpha-mannosidase: Bathy13g00050.
5. (GlcNAc)2 (Man)8 (Asn)1 => (GlcNAc)2 (Man)5 (Asn)1. G10694 + 3 H2O <=> G00012 + 3 D-Mannose (R12479, EC 3.2.1.113). Catalysed by mannosyl-oligosaccharide alpha-1,2-mannosidase: Bathy19g00090.

Further reactions:
* (GlcNAc)4 (Man)3 (Asn)1 => Core fucose. GDP-L-fucose + G00015 <=> GDP + Core fucose (R05988, EC 2.4.1.68). Catalysed by glycoprotein 6-alpha-L-fucosyltransferase: Bathy14g01070.
* (Glc)3 (GlcNAc)2 (Man)9 (PP-Dol)1 + Protein asparagine => Dolichyl diphosphate + (Glc)3 (GlcNAc)2 (Man)9 (Asn)1. Protein asparagine + G00008 <=> Dolichyl diphosphate + G00009 (R05976, EC 2.4.99.18). Catalysed by dolichyl-diphosphooligosaccharide---protein glycosyltransferase: Bathy03g03570.
* GDP-mannose + Dolichyl phosphate => Dolichyl phosphate D-mannose. GDP-mannose + Dolichyl phosphate <=> GDP + Dolichyl phosphate D-mannose (R01009, EC 2.4.1.83). Catalysed by dolichol-phosphate mannosyltransferase: Bathy11g00120.
* Dolichyl diphosphate => Dolichyl phosphate. Dolichyl diphosphate + H2O <=> Dolichyl phosphate + Orthophosphate (R01004, EC 3.6.1.43). Catalysed by dolichyldiphosphatase: Bathy09g02090.
* Polyprenol => Dolichol. Dolichol + NADP+ <=> Polyprenol + NADPH + H+ (R12299, EC 1.3.1.94). Catalysed by 3-oxo-5-alpha-steroid 4-dehydrogenase 3 / polyprenol reductase: Bathy16g00230.
* ditrans,polycis-Polyprenal => Dolichal. Dolichal + NADP+ <=> ditrans,polycis-Polyprenal + NADPH + H+ (R13444, EC 1.3.1.94). Catalysed by 3-oxo-5-alpha-steroid 4-dehydrogenase 3 / polyprenol reductase: Bathy16g00230.

Interactions and regulation (reference wiring, genes placed by orthology):
* Key: -> activation, -| inhibition, => induced expression, =| repressed expression, --- binding, -+- dissociation, ..> indirect effect, -/- lost interaction, ... state change.
* Bathy13g00050 [MAN1B] is linked to Bathy19g00090 [MAN1A_C] (relation type not given)

The pathway described above: N-Glycan biosynthesis - Bathycoccus prasinos
KEGG pathway bpg00510
Class: Metabolism > Glycan biosynthesis and metabolism

N-glycans or asparagine-linked glycans are major constituents of glycoproteins in eukaryotes. N-glycans are covalently attached to asparagine with the consensus sequence of Asn-X-Ser/Thr by an N-glycosidic bond, GlcNAc b1- Asn. Biosynthesis of N-glycans begins on the cytoplasmic face of the ER membrane with the transferase reaction of UDP-GlcNAc and the lipid-like precursor P-Dol (dolichol phosphate) to generate GlcNAc a1- PP-Dol. After sequential addition of monosaccharides by ALG glycosyltransferases, the N-glycan precursor is attached by the OST (oligosaccharyltransferase) complex to the polypeptide chain that is being synthesized and translocated through the ER membrane. The protein-bound N-glycan precursor is subsequently trimmed, extended, and modified in the ER and Golgi by a complex series of reactions catalyzed by membrane-bound glycosidases and glycosyltransferases. N-glycans thus synthesized are classified into three types: high-mannose type, complex type, and hybrid type. Defects in N-glycan biosynthesis lead to a variety of human diseases known as congenital disorders of glycosylation.
